# Aminoacyl-tRNA biosynthesis - Thermoleptolyngbya sichuanensis
KEGG pathway theu00970
Organism: Thermoleptolyngbya sichuanensis (Prokaryotes > Bacteria > Cyanobacteriota > Thermoleptolyngbya)
Genes are placed on KEGG's reference pathway by orthology. The organism may not use every step.
Class: Genetic Information Processing > Translation

## Reactions
L-Tyrosine => L-Tyrosyl-tRNA(Tyr). ATP + L-Tyrosine + tRNA(Tyr) <=> AMP + Diphosphate + L-Tyrosyl-tRNA(Tyr) (R02918, EC 6.1.1.1). Catalysed by tyrosyl-tRNA synthetase: HPC62_04965.
L-Alanine => L-Alanyl-tRNA. ATP + L-Alanine + tRNA(Ala) <=> AMP + Diphosphate + L-Alanyl-tRNA (R03038, EC 6.1.1.7). Catalysed by alanyl-tRNA synthetase: alaS (HPC62_18595).
L-Arginine => L-Arginyl-tRNA(Arg). ATP + L-Arginine + tRNA(Arg) <=> AMP + Diphosphate + L-Arginyl-tRNA(Arg) (R03646, EC 6.1.1.19). Catalysed by arginyl-tRNA synthetase: argS (HPC62_09795).
L-Asparagine => L-Asparaginyl-tRNA(Asn). ATP + L-Asparagine + tRNA(Asn) <=> AMP + Diphosphate + L-Asparaginyl-tRNA(Asn) (R03648, EC 6.1.1.22). Catalysed by asparaginyl-tRNA synthetase: asnS (HPC62_09195).
L-Asparaginyl-tRNA(Asn) => L-Aspartyl-tRNA(Asn). L-Asparaginyl-tRNA(Asn) + L-Glutamate + Orthophosphate + ADP <=> L-Aspartyl-tRNA(Asn) + L-Glutamine + ATP + H2O (R04212, EC 6.3.5.6). Catalysed by aspartyl-tRNA(Asn)/glutamyl-tRNA(Gln) amidotransferase subunit A: gatA (HPC62_09425); aspartyl-tRNA(Asn)/glutamyl-tRNA(Gln) amidotransferase subunit B: gatB (HPC62_08360); aspartyl-tRNA(Asn)/glutamyl-tRNA(Gln) amidotransferase subunit C: gatC (HPC62_16935).
L-Cysteine => L-Cysteinyl-tRNA(Cys). ATP + L-Cysteine + tRNA(Cys) <=> AMP + Diphosphate + L-Cysteinyl-tRNA(Cys) (R03650, EC 6.1.1.16). Catalysed by cysteinyl-tRNA synthetase: HPC62_07155.
Glutaminyl-tRNA => L-Glutamyl-tRNA(Gln). Glutaminyl-tRNA + L-Glutamate + Orthophosphate + ADP <=> L-Glutamyl-tRNA(Gln) + L-Glutamine + ATP + H2O (R03905, EC 6.3.5.7). Catalysed by aspartyl-tRNA(Asn)/glutamyl-tRNA(Gln) amidotransferase subunit A: gatA; aspartyl-tRNA(Asn)/glutamyl-tRNA(Gln) amidotransferase subunit B: gatB; aspartyl-tRNA(Asn)/glutamyl-tRNA(Gln) amidotransferase subunit C: gatC.
Glycine => Glycyl-tRNA(Gly). ATP + Glycine + tRNA(Gly) <=> AMP + Diphosphate + Glycyl-tRNA(Gly) (R03654, EC 6.1.1.14). Catalysed by glycyl-tRNA synthetase alpha chain: glyQ (HPC62_07550); glycyl-tRNA synthetase beta chain: HPC62_04905.
L-Histidine => L-Histidyl-tRNA(His). ATP + L-Histidine + tRNA(His) <=> AMP + Diphosphate + L-Histidyl-tRNA(His) (R03655, EC 6.1.1.21). Catalysed by histidyl-tRNA synthetase: HPC62_09550.
L-Isoleucine => L-Isoleucyl-tRNA(Ile). ATP + L-Isoleucine + tRNA(Ile) <=> AMP + Diphosphate + L-Isoleucyl-tRNA(Ile) (R03656, EC 6.1.1.5). Catalysed by isoleucyl-tRNA synthetase: ileS (HPC62_21265).
L-Leucine => L-Leucyl-tRNA. ATP + L-Leucine + tRNA(Leu) <=> AMP + Diphosphate + L-Leucyl-tRNA (R03657, EC 6.1.1.4). Catalysed by leucyl-tRNA synthetase: HPC62_11040.
L-Lysine => L-Lysyl-tRNA. ATP + L-Lysine + tRNA(Lys) <=> AMP + Diphosphate + L-Lysyl-tRNA (R03658, EC 6.1.1.6). Catalysed by lysyl-tRNA synthetase, class II: lysS (HPC62_09650).
L-Methionine => L-Methionyl-tRNA. ATP + L-Methionine + tRNA(Met) <=> AMP + Diphosphate + L-Methionyl-tRNA (R03659, EC 6.1.1.10). Catalysed by methionyl-tRNA synthetase: HPC62_19800.
L-Methionyl-tRNA + 10-Formyltetrahydrofolate <=> Tetrahydrofolate + N-Formylmethionyl-tRNA (R03940, EC 2.1.2.9). Catalysed by methionyl-tRNA formyltransferase: HPC62_15575.
L-Phenylalanine => L-Phenylalanyl-tRNA(Phe). ATP + L-Phenylalanine + tRNA(Phe) <=> AMP + Diphosphate + L-Phenylalanyl-tRNA(Phe) (R03660, EC 6.1.1.20). Catalysed by phenylalanyl-tRNA synthetase alpha chain: pheS (HPC62_10390); phenylalanyl-tRNA synthetase beta chain: HPC62_03115.
L-Proline => L-Prolyl-tRNA(Pro). ATP + L-Proline + tRNA(Pro) <=> AMP + Diphosphate + L-Prolyl-tRNA(Pro) (R03661, EC 6.1.1.15). Catalysed by prolyl-tRNA synthetase: HPC62_15890.
L-Serine => L-Seryl-tRNA(Ser). ATP + L-Serine + tRNA(Ser) <=> AMP + Diphosphate + L-Seryl-tRNA(Ser) (R03662, EC 6.1.1.11). Catalysed by seryl-tRNA synthetase: serS (HPC62_21910).
L-Threonine => L-Threonyl-tRNA(Thr). ATP + L-Threonine + tRNA(Thr) <=> AMP + Diphosphate + L-Threonyl-tRNA(Thr) (R03663, EC 6.1.1.3). Catalysed by threonyl-tRNA synthetase: HPC62_06820.
L-Tryptophan => L-Tryptophanyl-tRNA(Trp). ATP + L-Tryptophan + tRNA(Trp) <=> AMP + Diphosphate + L-Tryptophanyl-tRNA(Trp) (R03664, EC 6.1.1.2). Catalysed by tryptophanyl-tRNA synthetase: trpS (HPC62_10750).
L-Valine => L-Valyl-tRNA(Val). ATP + L-Valine + tRNA(Val) <=> AMP + Diphosphate + L-Valyl-tRNA(Val) (R03665, EC 6.1.1.9). Catalysed by valyl-tRNA synthetase: HPC62_02675.
L-Aspartate => L-Aspartyl-tRNA(Asp). tRNA(Asp) + L-Aspartate + ATP <=> L-Aspartyl-tRNA(Asp) + Diphosphate + AMP (R05577, EC 6.1.1.12). Catalysed by aspartyl-tRNA synthetase: aspS (HPC62_17550).
L-Glutamate => L-Glutamyl-tRNA(Glu). tRNA(Glu) + L-Glutamate + ATP <=> L-Glutamyl-tRNA(Glu) + Diphosphate + AMP (R05578, EC 6.1.1.17). Catalysed by glutamyl-tRNA synthetase: HPC62_03145, HPC62_11130.
L-Serine => L-Seryl-tRNA(Sec). ATP + L-Serine + tRNA(Sec) <=> AMP + Diphosphate + L-Seryl-tRNA(Sec) (R08218, EC 6.1.1.11). Catalysed by seryl-tRNA synthetase: serS.

## Other genes on the map
HPC62_00090: tRNA-Ala [K14218]
HPC62_06705: tRNA-Ala [K14218]
HPC62_09085: tRNA-Ala [K14218]
HPC62_19680: tRNA-Ala [K14218]
HPC62_06005: tRNA-Arg [K14219]
HPC62_08340: tRNA-Arg [K14219]
HPC62_20720: tRNA-Arg [K14219]
HPC62_21765: tRNA-Arg [K14219]
HPC62_17255: tRNA-Asn [K14220]
HPC62_11145: tRNA-Asp [K14221]
HPC62_01565: tRNA-Cys [K14222]
HPC62_15650: tRNA-Gln [K14223]
HPC62_04855: tRNA-Glu [K14224]
HPC62_15875: tRNA-Gly [K14225]
HPC62_17120: tRNA-Gly [K14225]
HPC62_20510: tRNA-Gly [K14225]
HPC62_13650: tRNA-His [K14226]
HPC62_09090: tRNA-Ile [K14227]
HPC62_19685: tRNA-Ile [K14227]
HPC62_07655: tRNA-Leu [K14228]
HPC62_08730: tRNA-Leu [K14228]
HPC62_11095: tRNA-Leu [K14228]
HPC62_20090: tRNA-Leu [K14228]
HPC62_20565: tRNA-Leu [K14228]
HPC62_09435: tRNA-Lys [K14229]
HPC62_14910: tRNA-Lys [K14229]
HPC62_09330: tRNA-Met [K14230]
HPC62_18430: tRNA-Ile [K14230]
HPC62_21270: tRNA-Met [K14230]
HPC62_11000: tRNA-Phe [K14231]
HPC62_00940: tRNA-Pro [K14232]
HPC62_03740: tRNA-Pro [K14232]
HPC62_13655: tRNA-Pro [K14232]
HPC62_07220: tRNA-Ser [K14233]
HPC62_13055: tRNA-Ser [K14233]
HPC62_14840: tRNA-Ser [K14233]
HPC62_21855: tRNA-Ser [K14233]
HPC62_10785: tRNA-Thr [K14234]
HPC62_15625: tRNA-Thr [K14234]
HPC62_17875: tRNA-Thr [K14234]
HPC62_06805: tRNA-Trp [K14235]
HPC62_17880: tRNA-Tyr [K14236]
HPC62_07480: tRNA-Val [K14237]
HPC62_12700: tRNA-Val [K14237]
HPC62_16105: tRNA-Val [K14237]
